Succinyl-CoA degradation in Nesospiza acunhae

Class: Ketone metabolism. Proteins placed by automatic annotation (unreviewed entries).

Sub-pathway: acetoacetyl-CoA from succinyl-CoA
Step 1 of 1: 3-oxoacid CoA-transferase (EC 2.8.3.5). Genes: Oxct1 (NESACU_R01845, A0A7K7REM5)
  a 3-oxo acid + succinyl-CoA = a 3-oxoacyl-CoA + succinate [RHEA:24564]
  acetoacetate + succinyl-CoA = acetoacetyl-CoA + succinate [RHEA:25480]
